Pathway: Fatty acid degradation - Comamonas squillarum
KEGG pathway csqu00071
Organism: Comamonas squillarum (Prokaryotes > Bacteria > Betaproteobacteria > Comamonas)
Projected from a reference pathway through KEGG orthologs, so not all of it need apply to this organism.
Only part of this genome's gene assignments is listed here.
Class: Metabolism > Lipid metabolism

## beta-Oxidation (module M00087, complete in this genome)
(1) Palmitoyl-CoA => trans-Hexadec-2-enoyl-CoA. Palmitoyl-CoA + FAD <=> trans-Hexadec-2-enoyl-CoA + FADH2 (R01279, EC 1.3.8.7). Catalysed by acyl-CoA dehydrogenase: N4T19_06170.
(2) trans-Hexadec-2-enoyl-CoA <=> (S)-3-Hydroxyhexadecanoyl-CoA. Reaction R04738.
(3) (S)-3-Hydroxyhexadecanoyl-CoA <=> 3-Oxopalmitoyl-CoA. (S)-3-Hydroxyhexadecanoyl-CoA + NAD+ <=> 3-Oxopalmitoyl-CoA + NADH + H+ (R04737, EC 1.1.1.35). Catalysed by 3-hydroxyacyl-CoA dehydrogenase: N4T19_11110.
(4) 3-Oxopalmitoyl-CoA <=> Tetradecanoyl-CoA + Acetyl-CoA. Tetradecanoyl-CoA + Acetyl-CoA <=> CoA + 3-Oxopalmitoyl-CoA (R03991, EC 2.3.1.16). Catalysed by acetyl-CoA acyltransferase: N4T19_01485.
(5) Tetradecanoyl-CoA => trans-Tetradec-2-enoyl-CoA. Tetradecanoyl-CoA + FAD <=> trans-Tetradec-2-enoyl-CoA + FADH2 (R03990, EC 1.3.8.7). Catalysed by acyl-CoA dehydrogenase: N4T19_06170.
(6) trans-Tetradec-2-enoyl-CoA <=> (S)-3-Hydroxytetradecanoyl-CoA. Reaction R04740.
(7) (S)-3-Hydroxytetradecanoyl-CoA <=> 3-Oxotetradecanoyl-CoA. (S)-3-Hydroxytetradecanoyl-CoA + NAD+ <=> 3-Oxotetradecanoyl-CoA + NADH (R04739, EC 1.1.1.35). Catalysed by 3-hydroxyacyl-CoA dehydrogenase: N4T19_11110.
(8) 3-Oxotetradecanoyl-CoA <=> Lauroyl-CoA + Acetyl-CoA. Lauroyl-CoA + Acetyl-CoA <=> CoA + 3-Oxotetradecanoyl-CoA (R03858, EC 2.3.1.16). Catalysed by acetyl-CoA acyltransferase: N4T19_01485.
(9) Lauroyl-CoA => 2-trans-Dodecenoyl-CoA. Lauroyl-CoA + FAD <=> 2-trans-Dodecenoyl-CoA + FADH2 (R03857, EC 1.3.8.7). Catalysed by acyl-CoA dehydrogenase: N4T19_06170.
(10) 2-trans-Dodecenoyl-CoA <=> (S)-3-Hydroxydodecanoyl-CoA. Reaction R04170.
(11) (S)-3-Hydroxydodecanoyl-CoA <=> 3-Oxododecanoyl-CoA. (S)-3-Hydroxydodecanoyl-CoA + NAD+ <=> 3-Oxododecanoyl-CoA + NADH + H+ (R04741, EC 1.1.1.35). Catalysed by 3-hydroxyacyl-CoA dehydrogenase: N4T19_11110.
(12) 3-Oxododecanoyl-CoA <=> Decanoyl-CoA + Acetyl-CoA. Decanoyl-CoA + Acetyl-CoA <=> CoA + 3-Oxododecanoyl-CoA (R04742, EC 2.3.1.16). Catalysed by acetyl-CoA acyltransferase: N4T19_01485.
(13) Decanoyl-CoA => trans-Dec-2-enoyl-CoA. Decanoyl-CoA + FAD <=> trans-Dec-2-enoyl-CoA + FADH2 (R04754, EC 1.3.8.7). Catalysed by acyl-CoA dehydrogenase: N4T19_06170.
(14) trans-Dec-2-enoyl-CoA <=> (S)-Hydroxydecanoyl-CoA. Reaction R04744.
(15) (S)-Hydroxydecanoyl-CoA <=> 3-Oxodecanoyl-CoA. (S)-Hydroxydecanoyl-CoA + NAD+ <=> 3-Oxodecanoyl-CoA + NADH + H+ (R04743, EC 1.1.1.35). Catalysed by 3-hydroxyacyl-CoA dehydrogenase: N4T19_11110.
(16) 3-Oxodecanoyl-CoA <=> Octanoyl-CoA + Acetyl-CoA. Octanoyl-CoA + Acetyl-CoA <=> CoA + 3-Oxodecanoyl-CoA (R03778, EC 2.3.1.16). Catalysed by acetyl-CoA acyltransferase: N4T19_01485.
(17) Octanoyl-CoA => trans-Oct-2-enoyl-CoA. Octanoyl-CoA + FAD <=> trans-Oct-2-enoyl-CoA + FADH2 (R03777, EC 1.3.8.7). Catalysed by acyl-CoA dehydrogenase: N4T19_06170.
(18) trans-Oct-2-enoyl-CoA <=> (S)-3-Hydroxyoctanoyl-CoA. Reaction R04746.
(19) (S)-3-Hydroxyoctanoyl-CoA <=> 3-Oxooctanoyl-CoA. (S)-3-Hydroxyoctanoyl-CoA + NAD+ <=> 3-Oxooctanoyl-CoA + NADH + H+ (R04745, EC 1.1.1.35). Catalysed by 3-hydroxyacyl-CoA dehydrogenase: N4T19_11110.
(20) 3-Oxooctanoyl-CoA <=> Hexanoyl-CoA + Acetyl-CoA. Hexanoyl-CoA + Acetyl-CoA <=> CoA + 3-Oxooctanoyl-CoA (R04747, EC 2.3.1.16). Catalysed by acetyl-CoA acyltransferase: N4T19_01485.
(21) Hexanoyl-CoA => trans-Hex-2-enoyl-CoA. Hexanoyl-CoA + FAD <=> trans-Hex-2-enoyl-CoA + FADH2 (R04751, EC 1.3.8.7). Catalysed by acyl-CoA dehydrogenase: N4T19_06170.
(22) trans-Hex-2-enoyl-CoA <=> (S)-Hydroxyhexanoyl-CoA. Reaction R04749.
(23) (S)-Hydroxyhexanoyl-CoA <=> 3-Oxohexanoyl-CoA. (S)-Hydroxyhexanoyl-CoA + NAD+ <=> 3-Oxohexanoyl-CoA + NADH + H+ (R04748, EC 1.1.1.35). Catalysed by 3-hydroxyacyl-CoA dehydrogenase: N4T19_11110.
(24) 3-Oxohexanoyl-CoA <=> Butanoyl-CoA + Acetyl-CoA. Acetyl-CoA + Butanoyl-CoA <=> CoA + 3-Oxohexanoyl-CoA (R01177, EC 2.3.1.16, 2.3.1.9). Catalysed by acetyl-CoA C-acetyltransferase: N4T19_02200; acetyl-CoA acyltransferase: N4T19_01485.
(25) Butanoyl-CoA => Crotonoyl-CoA. Butanoyl-CoA + FAD <=> FADH2 + Crotonoyl-CoA (R01175, EC 1.3.8.7). Catalysed by acyl-CoA dehydrogenase: N4T19_06170.
(26) Crotonoyl-CoA <=> (S)-3-Hydroxybutanoyl-CoA. Reaction R03026.
(27) (S)-3-Hydroxybutanoyl-CoA <=> Acetoacetyl-CoA. (S)-3-Hydroxybutanoyl-CoA + NAD+ <=> Acetoacetyl-CoA + NADH + H+ (R01975, EC 1.1.1.35). Catalysed by 3-hydroxyacyl-CoA dehydrogenase: N4T19_11110.
(28) Acetoacetyl-CoA <=> Acetyl-CoA. 2 Acetyl-CoA <=> CoA + Acetoacetyl-CoA (R00238, EC 2.3.1.16, 2.3.1.9). Catalysed by acetyl-CoA C-acetyltransferase: N4T19_02200; acetyl-CoA acyltransferase: N4T19_01485.

## Further reactions
* Glutaryl-CoA => Crotonoyl-CoA. Glutaryl-CoA + FAD <=> FADH2 + Crotonoyl-CoA + CO2 (R02487, EC 1.3.8.6). Catalysed by glutaryl-CoA dehydrogenase: N4T19_22960.
* Primary alcohol <=> Aldehyde. Primary alcohol + NAD+ <=> Aldehyde + NADH + H+ (R00623, EC 1.1.1.1). Catalysed by S-(hydroxymethyl)glutathione dehydrogenase / alcohol dehydrogenase: N4T19_11995.
* Aldehyde <=> Fatty acid. Aldehyde + NAD+ + H2O <=> Fatty acid + NADH + H+ (R00631, EC 1.2.1.3). Catalysed by aldehyde dehydrogenase (NAD+): N4T19_05085.

## Modules complete in this genome
* beta-Oxidation (M00087)
